glycolysis I (from glucose 6-phosphate)

Organism: Oryza meridionalis
Source: OmeridionalisCyc enzyme list, placed on PMN pathways by enzyme name (computationally predicted pathway/genome database)

Identifier: GLYCOLYSIS
Synonyms: Embden-Meyerhof pathway; Embden-Meyerhof-Parnas pathway; EMP pathway; glycolysis (plastidic)
Pathway class: Glycolysis
Linked pathways: pyruvate -> pyruvate decarboxylation to acetyl CoA -> Amino Acid Biosynthesis; 3-phospho-D-glycerate -> L-serine biosynthesis I; β-D-fructofuranose 6-phosphate -> D-allose degradation -> D-mannose degradation -> D-sorbitol degradation II
Evidence in the reference record: experimental

Summary (from the reference record of this pathway):
General Information: The glycolysis pathway represented here is also known as the 'Embden-Meyerhof-Parnas pathway'. First identified in yeast cells and mammalian tissue, it is now also seen as the 'central' metabolic pathway in plants, and can be found, if at least in part, in all organisms. Glycolysis has evolved as a catabolic anaerobic pathway that fulfills two essential functions: i) it oxidizes hexoses to generate ATP, reductants and pyruvate, and ii) it is an amphibolic pathway (pathway that involves both catabolism and anabolism) because it can reversibly produce hexoses from various low-molecular weight molecules. The ultimate purpose of the pathway is to convert carbon in its reduced form in storage carbohydrates (e.g. glycogen, starch and simpler carbohydrates such as sucrose, D-glucose and D-galactose). In plants, glycolysis is the predominant pathway fueling respiration (see TCA cycle II (plants and fungi)) because, unlike animal mitochondria, plant mitochondria rarely respire fatty acids. In plants, this pathway occurs in two different subcellular locations: the cytosol and plastids, which are the sites of sucrose degradation III (sucrose invertase) and starch degradation I, respectively. Whereas the plastidic glycolysis pathway (this pathway) is identical to the conventional microbial glycolysis, the cytosolic pathway (see glycolysis IV (plant cytosol)) is slightly modified. These pathways can interact with one another though the action of highly selective transporters present in the inner plastid envelope. In chloroplasts in the dark, as well as in plastids of non-photosynthetic tissues, the primary function of glycolysis I (from glucose 6-phosphate) is the degradation of starch to generate carbon skeletons, reductants and ATP for anabolic pathways such as that of fatty acid biosynthesis initiation I via pyruvate decarboxylation to acetyl CoA. In the cytosol, the same products are generated from the degradation of sucrose via glycolysis IV (plant cytosol). In developing oil seeds, phosphoenoylpyruvate derived from glycolysis IV (plant cytosol) is transported from the cytosol to plastids, where it is further converted to pyruvate then acetyl-CoA to fuel fatty acid and oil biosynthesis[PMID 17892448, 17557808]. The pathway starts with β-D-glucose 6-phosphate, which is made available from a variety of sources (in the plant plastids, it results from starch degradation I). The first committed step of glycolysis is the reversible conversion of β-D-glucose 6-phosphate into β-D-fructofuranose 6-phosphate by an hexose phosphate isomerase, which changes the pyranose configuration of glucose into the furanose configuration of fructose. The second step is catalyzed by a phosphofructokinase in the presence of ATP; this step is irreversible (in the cytosol of plants, see sucrose degradation III (sucrose invertase), an alternative enzyme uses diphosphate instead of ATP). The third step is catalyzed by an aldolase which cleaves fructose 1,6-bisphosphate into interconvertable (they are keto-enol tautomers) two three-carbon fragments: D-glyceraldehyde 3-phosphate and dihydroxyacetone phosphate. The interconversion of these tautomers is facilitated by a triose phosphate isomerase. The following reaction, which adds one phosphate residue to D-glyceraldehyde 3-phosphate to form 1,3-bisphospho-D-glycerate, is freely reversible and requires NAD+ and phosphate. The next step releases one molecule of ATP during the conversion of 1,3-bisphospho-D-glycerate into 3-phospho-D-glycerate by a Mg2+-dependent glyceraldehyde-3-phosphate kinase. The next step requires little energy change and leads to the reversible transfer of a phosphate group from the 3- to the 2-hydroxyl group of glycerate, leading to the formation of 2-phospho-D-glycerate. The removal of a molecule of water by an enolase in the presence of Mg2+ converts 2-phospho-D-glycerate into phosphoenolpyruvate (PEP). The final step of glycolysis involves the ketolization of PEP to pyruvate by a pyruvate kinase, leading to the release of a molecule of ATP. Note on the sucrose-starch relationship: Sucrose and starch biosyntheses are compartmentalized. Sucrose is synthesized in the cytosol, whereas starch is produced in the plastids. The two metabolic route intersect however at the level of 3-phospho-D-glycerate, which can be translocated across the chloroplast membrane via a 3PGA/Pi translocator.

Reactions in order:
1. an [HPr protein]-Nπ-phospho-L-histidine [in] + D-glucopyranose [out] => D-glucopyranose 6-phosphate [in] + an [HPr]-L-histidine [in] (EC 2.7.1.199; TRANS-RXN-157; location: inner membrane (sensu Gram-negative Bacteria))
   no enzyme is linked to this step in the database
2. α-D-glucose 6-phosphate <=> β-D-fructofuranose 6-phosphate (EC 5.3.1.9; PGLUCISOM-RXN)
   enzyme: glucose-6-phosphate isomerase, encoded by OMERI06G11480, OMERI06G24040, OMERI03G33150, OMERI09G10340
3. ATP + β-D-fructofuranose 6-phosphate => H+ + ADP + β-D-fructofuranose 1,6-bisphosphate (EC 2.7.1.11; 6PFRUCTPHOS-RXN)
   enzyme: 6-phosphofructokinase, encoded by OMERI06G04010, OMERI06G08430, OMERI06G08930, OMERI01G08850, OMERI08G13240, OMERI09G08080, OMERI09G10840, OMERI04G13430, OMERI10G06660, OMERI05G05660
4. β-D-fructofuranose 1,6-bisphosphate <=> glycerone phosphate + D-glyceraldehyde 3-phosphate (EC 4.1.2.13; F16ALDOLASE-RXN)
   enzyme: fructose-bisphosphate aldolase, encoded by OMERI12G02400, OMERI08G01600, OMERI01G00670, OMERI01G38010, OMERI10G02870, OMERI11G03960, OMERI05G13750
5. glycerone phosphate <=> D-glyceraldehyde 3-phosphate (EC 5.3.1.1; TRIOSEPISOMERIZATION-RXN)
   enzyme: triose-phosphate isomerase, encoded by OMERI01G02950, OMERI01G33900, OMERI09G13150
6. D-glyceraldehyde 3-phosphate + phosphate + NAD+ <=> H+ + 3-phospho-D-glyceroyl phosphate + NADH (EC 1.2.1.12; GAPOXNPHOSPHN-RXN)
   enzyme: glyceraldehyde-3-phosphate dehydrogenase, encoded by OMERI03G02200, OMERI06G24310, OMERI02G22590, OMERI08G01740, OMERI04G13220, OMERI04G14010
   follows step 4
7. 3-phospho-D-glyceroyl phosphate + ADP <=> 3-phospho-D-glycerate + ATP (EC 2.7.2.3; PHOSGLYPHOS-RXN)
   enzyme: phosphoglycerate kinase, encoded by OMERI05G19410, OMERI06G24440, OMERI01G30840, OMERI10G08480, OMERI02G06140
8. 3-phospho-D-glycerate <=> 2-phospho-D-glycerate (EC 5.4.2.11; RXN-15513)
   enzyme: phosphoglycerate mutase, encoded by OMERI06G09440
9. 2-phospho-D-glycerate <=> phosphoenolpyruvate + H2O (EC 4.2.1.11; 2PGADEHYDRAT-RXN)
   enzyme: enolase, encoded by OMERI06G02240, OMERI03G09860, OMERI03G11030, OMERI09G06560
10. H+ + phosphoenolpyruvate + ADP => pyruvate + ATP (EC 2.7.1.40; PEPDEPHOS-RXN)
   enzyme: pyruvate kinase, encoded by OMERI12G01560, OMERI07G08080, OMERI01G23050, OMERI03G25390, OMERI01G11090, OMERI08G16400, OMERI09G07110, OMERI04G25070, OMERI11G05730

Alternative and reverse reactions (not steps of the forward route):
- reverse (gluconeogenic) reaction: β-D-fructofuranose 1,6-bisphosphate + H2O => β-D-fructofuranose 6-phosphate + phosphate (EC 3.1.3.11; F16BDEPHOS-RXN; location: periplasm (sensu Gram-negative Bacteria), cytosol)
   enzyme: fructose-1,6-bisphosphatase, encoded by OMERI06G23800, OMERI03G11110, OMERI05G15550
- reverse (gluconeogenic) reaction: H2O + pyruvate + ATP <=> 2 H+ + phosphate + phosphoenolpyruvate + AMP (EC 2.7.9.2; PEPSYNTH-RXN)
   no enzyme is linked to this step in the database
- alternative to step 8: 3-phospho-D-glycerate <=> 2-phospho-D-glycerate (EC 5.4.2.12; 3PGAREARR-RXN)
   enzyme: 2,3-bisphosphoglycerate-independent phosphoglycerate mutase, encoded by OMERI05G18510, OMERI12G10360, OMERI03G14390, OMERI01G37070

Genes (52): OMERI06G23800, OMERI03G11110, OMERI05G15550, OMERI06G11480, OMERI06G24040, OMERI03G33150, OMERI09G10340, PFK, OMERI06G08430, OMERI01G08850, OMERI08G13240, OMERI09G10840, OMERI10G06660, OMERI12G02400, OMERI08G01600, OMERI01G00670, OMERI01G38010, OMERI10G02870, OMERI11G03960, OMERI05G13750, OMERI01G02950, OMERI01G33900, OMERI09G13150, OMERI03G02200, OMERI06G24310, OMERI02G22590, OMERI08G01740, OMERI04G13220, OMERI04G14010, OMERI05G19410, OMERI06G24440, OMERI01G30840, OMERI10G08480, OMERI02G06140, OMERI06G09440, OMERI05G18510, OMERI12G10360, OMERI03G14390, OMERI01G37070, OMERI06G02240, OMERI03G09860, OMERI03G11030, OMERI09G06560, OMERI12G01560, OMERI07G08080, OMERI01G23050, OMERI03G25390, OMERI01G11090, OMERI08G16400, OMERI09G07110, OMERI04G25070, OMERI11G05730
